A KEGG organism pathway
Organism: Megamonas funiformis (Prokaryotes > Bacteria > other Bacillota > Megamonas)
The steps and any description are KEGG's general ones. This genome's genes are matched to them by orthology.

Reaction sequence 1:
1. Acetyl-[acyl-carrier protein] + Malonyl-[acyl-carrier protein] => Acetoacetyl-[acp]. Acetyl-[acyl-carrier protein] + Malonyl-[acyl-carrier protein] <=> Acetoacetyl-[acp] + CO2 + Acyl-carrier protein (R04355, EC 2.3.1.179). Catalysed by 3-oxoacyl-[acyl-carrier-protein] synthase II: fabF (GXM21_03115).
2. Acetoacetyl-[acp] <=> (3R)-3-Hydroxybutanoyl-[acyl-carrier protein]. (3R)-3-Hydroxybutanoyl-[acyl-carrier protein] + NADP+ <=> Acetoacetyl-[acp] + NADPH + H+ (R04533, EC 1.1.1.100). Catalysed by 3-oxoacyl-[acyl-carrier protein] reductase: fabG (GXM21_03100).
3. (3R)-3-Hydroxybutanoyl-[acyl-carrier protein] <=> But-2-enoyl-[acyl-carrier protein]. (3R)-3-Hydroxybutanoyl-[acyl-carrier protein] <=> But-2-enoyl-[acyl-carrier protein] + H2O (R04428, EC 4.2.1.59). Catalysed by 3-hydroxyacyl-[acyl-carrier-protein] dehydratase: fabZ (GXM21_10550).
4. But-2-enoyl-[acyl-carrier protein] <=> Butyryl-[acp]. Butyryl-[acp] + NAD+ <=> But-2-enoyl-[acyl-carrier protein] + NADH + H+ (R04429, EC 1.3.1.9). Catalysed by enoyl-[acyl-carrier protein] reductase / trans-2-enoyl-CoA reductase (NAD+): GXM21_06295; enoyl-[acyl-carrier protein] reductase II: GXM21_08940, fabK (GXM21_03090).
5. Butyryl-[acp] + Malonyl-[acyl-carrier protein] => 3-Oxohexanoyl-[acp]. Butyryl-[acp] + Malonyl-[acyl-carrier protein] <=> 3-Oxohexanoyl-[acp] + CO2 + Acyl-carrier protein (R04952, EC 2.3.1.179). Catalysed by 3-oxoacyl-[acyl-carrier-protein] synthase II: fabF.
6. 3-Oxohexanoyl-[acp] <=> (3R)-3-Hydroxyhexanoyl-[acyl-carrier protein]. (3R)-3-Hydroxyhexanoyl-[acyl-carrier protein] + NADP+ <=> 3-Oxohexanoyl-[acp] + NADPH + H+ (R04953, EC 1.1.1.100). Catalysed by 3-oxoacyl-[acyl-carrier protein] reductase: fabG.
7. (3R)-3-Hydroxyhexanoyl-[acyl-carrier protein] <=> trans-Hex-2-enoyl-[acp]. (3R)-3-Hydroxyhexanoyl-[acyl-carrier protein] <=> trans-Hex-2-enoyl-[acp] + H2O (R04954, EC 4.2.1.59). Catalysed by 3-hydroxyacyl-[acyl-carrier-protein] dehydratase: fabZ.
8. trans-Hex-2-enoyl-[acp] <=> Hexanoyl-[acp]. Hexanoyl-[acp] + NAD+ <=> trans-Hex-2-enoyl-[acp] + NADH + H+ (R04955, EC 1.3.1.9). Catalysed by enoyl-[acyl-carrier protein] reductase / trans-2-enoyl-CoA reductase (NAD+): GXM21_06295; enoyl-[acyl-carrier protein] reductase II: GXM21_08940, fabK.
9. Hexanoyl-[acp] + Malonyl-[acyl-carrier protein] => 3-Oxooctanoyl-[acp]. Hexanoyl-[acp] + Malonyl-[acyl-carrier protein] <=> 3-Oxooctanoyl-[acp] + CO2 + Acyl-carrier protein (R04957, EC 2.3.1.179). Catalysed by 3-oxoacyl-[acyl-carrier-protein] synthase II: fabF.
10. 3-Oxooctanoyl-[acp] <=> (3R)-3-Hydroxyoctanoyl-[acyl-carrier protein]. (3R)-3-Hydroxyoctanoyl-[acyl-carrier protein] + NADP+ <=> 3-Oxooctanoyl-[acp] + NADPH + H+ (R04536, EC 1.1.1.100). Catalysed by 3-oxoacyl-[acyl-carrier protein] reductase: fabG.
11. (3R)-3-Hydroxyoctanoyl-[acyl-carrier protein] <=> trans-Oct-2-enoyl-[acp]. (3R)-3-Hydroxyoctanoyl-[acyl-carrier protein] <=> trans-Oct-2-enoyl-[acp] + H2O (R04537, EC 4.2.1.59). Catalysed by 3-hydroxyacyl-[acyl-carrier-protein] dehydratase: fabZ.
12. trans-Oct-2-enoyl-[acp] <=> Octanoyl-[acp]. Octanoyl-[acp] + NAD+ <=> trans-Oct-2-enoyl-[acp] + NADH + H+ (R04958, EC 1.3.1.9). Catalysed by enoyl-[acyl-carrier protein] reductase / trans-2-enoyl-CoA reductase (NAD+): GXM21_06295; enoyl-[acyl-carrier protein] reductase II: GXM21_08940, fabK.
13. Octanoyl-[acp] + Malonyl-[acyl-carrier protein] => 3-Oxodecanoyl-[acp]. Octanoyl-[acp] + Malonyl-[acyl-carrier protein] <=> 3-Oxodecanoyl-[acp] + CO2 + Acyl-carrier protein (R04960, EC 2.3.1.179). Catalysed by 3-oxoacyl-[acyl-carrier-protein] synthase II: fabF.
14. 3-Oxodecanoyl-[acp] <=> (3R)-3-Hydroxydecanoyl-[acyl-carrier protein]. (3R)-3-Hydroxydecanoyl-[acyl-carrier protein] + NADP+ <=> 3-Oxodecanoyl-[acp] + NADPH (R04534, EC 1.1.1.100). Catalysed by 3-oxoacyl-[acyl-carrier protein] reductase: fabG.
15. (3R)-3-Hydroxydecanoyl-[acyl-carrier protein] <=> trans-Dec-2-enoyl-[acp]. (3R)-3-Hydroxydecanoyl-[acyl-carrier protein] <=> trans-Dec-2-enoyl-[acp] + H2O (R04535, EC 4.2.1.59). Catalysed by 3-hydroxyacyl-[acyl-carrier-protein] dehydratase: fabZ.
16. trans-Dec-2-enoyl-[acp] <=> Decanoyl-[acp]. Decanoyl-[acp] + NAD+ <=> trans-Dec-2-enoyl-[acp] + NADH + H+ (R04961, EC 1.3.1.9). Catalysed by enoyl-[acyl-carrier protein] reductase / trans-2-enoyl-CoA reductase (NAD+): GXM21_06295; enoyl-[acyl-carrier protein] reductase II: GXM21_08940, fabK.
17. Decanoyl-[acp] + Malonyl-[acyl-carrier protein] => 3-Oxododecanoyl-[acp]. Decanoyl-[acp] + Malonyl-[acyl-carrier protein] <=> 3-Oxododecanoyl-[acp] + CO2 + Acyl-carrier protein (R04963, EC 2.3.1.179). Catalysed by 3-oxoacyl-[acyl-carrier-protein] synthase II: fabF.
18. 3-Oxododecanoyl-[acp] <=> (3R)-3-Hydroxydodecanoyl-[acyl-carrier protein]. (3R)-3-Hydroxydodecanoyl-[acyl-carrier protein] + NADP+ <=> 3-Oxododecanoyl-[acp] + NADPH + H+ (R04964, EC 1.1.1.100). Catalysed by 3-oxoacyl-[acyl-carrier protein] reductase: fabG.
19. (3R)-3-Hydroxydodecanoyl-[acyl-carrier protein] <=> trans-Dodec-2-enoyl-[acp]. (3R)-3-Hydroxydodecanoyl-[acyl-carrier protein] <=> trans-Dodec-2-enoyl-[acp] + H2O (R04965, EC 4.2.1.59). Catalysed by 3-hydroxyacyl-[acyl-carrier-protein] dehydratase: fabZ.
20. trans-Dodec-2-enoyl-[acp] <=> Dodecanoyl-[acyl-carrier protein]. Dodecanoyl-[acyl-carrier protein] + NAD+ <=> trans-Dodec-2-enoyl-[acp] + NADH + H+ (R04724, EC 1.3.1.9). Catalysed by enoyl-[acyl-carrier protein] reductase / trans-2-enoyl-CoA reductase (NAD+): GXM21_06295; enoyl-[acyl-carrier protein] reductase II: GXM21_08940, fabK.
21. Dodecanoyl-[acyl-carrier protein] + Malonyl-[acyl-carrier protein] => 3-Oxotetradecanoyl-[acp]. Dodecanoyl-[acyl-carrier protein] + Malonyl-[acyl-carrier protein] <=> 3-Oxotetradecanoyl-[acp] + CO2 + Acyl-carrier protein (R04726, EC 2.3.1.179). Catalysed by 3-oxoacyl-[acyl-carrier-protein] synthase II: fabF.
22. 3-Oxotetradecanoyl-[acp] <=> (3R)-3-Hydroxytetradecanoyl-[acyl-carrier protein]. (3R)-3-Hydroxytetradecanoyl-[acyl-carrier protein] + NADP+ <=> 3-Oxotetradecanoyl-[acp] + NADPH + H+ (R04566, EC 1.1.1.100). Catalysed by 3-oxoacyl-[acyl-carrier protein] reductase: fabG.
23. (3R)-3-Hydroxytetradecanoyl-[acyl-carrier protein] <=> trans-Tetradec-2-enoyl-[acp]. (3R)-3-Hydroxytetradecanoyl-[acyl-carrier protein] <=> trans-Tetradec-2-enoyl-[acp] + H2O (R04568, EC 4.2.1.59). Catalysed by 3-hydroxyacyl-[acyl-carrier-protein] dehydratase: fabZ.
24. trans-Tetradec-2-enoyl-[acp] <=> Tetradecanoyl-[acp]. Tetradecanoyl-[acp] + NAD+ <=> trans-Tetradec-2-enoyl-[acp] + NADH + H+ (R04966, EC 1.3.1.9). Catalysed by enoyl-[acyl-carrier protein] reductase / trans-2-enoyl-CoA reductase (NAD+): GXM21_06295; enoyl-[acyl-carrier protein] reductase II: GXM21_08940, fabK.
25. Tetradecanoyl-[acp] + Malonyl-[acyl-carrier protein] => 3-Oxohexadecanoyl-[acp]. Tetradecanoyl-[acp] + Malonyl-[acyl-carrier protein] <=> 3-Oxohexadecanoyl-[acp] + CO2 + Acyl-carrier protein (R04968, EC 2.3.1.179). Catalysed by 3-oxoacyl-[acyl-carrier-protein] synthase II: fabF.
26. 3-Oxohexadecanoyl-[acp] <=> (3R)-3-Hydroxypalmitoyl-[acyl-carrier protein]. (3R)-3-Hydroxypalmitoyl-[acyl-carrier protein] + NADP+ <=> 3-Oxohexadecanoyl-[acp] + NADPH + H+ (R04543, EC 1.1.1.100). Catalysed by 3-oxoacyl-[acyl-carrier protein] reductase: fabG.
27. (3R)-3-Hydroxypalmitoyl-[acyl-carrier protein] <=> trans-Hexadec-2-enoyl-[acp]. (3R)-3-Hydroxypalmitoyl-[acyl-carrier protein] <=> trans-Hexadec-2-enoyl-[acp] + H2O (R04544, EC 4.2.1.59). Catalysed by 3-hydroxyacyl-[acyl-carrier-protein] dehydratase: fabZ.
28. trans-Hexadec-2-enoyl-[acp] <=> Hexadecanoyl-[acp]. Hexadecanoyl-[acp] + NAD+ <=> trans-Hexadec-2-enoyl-[acp] + NADH + H+ (R04969, EC 1.3.1.9). Catalysed by enoyl-[acyl-carrier protein] reductase / trans-2-enoyl-CoA reductase (NAD+): GXM21_06295; enoyl-[acyl-carrier protein] reductase II: GXM21_08940, fabK.

Reaction sequence 2 (genes listed for only part of it):
1. Acetyl-CoA <=> Malonyl-CoA. ATP + Acetyl-CoA + HCO3- <=> ADP + Orthophosphate + Malonyl-CoA (R00742, EC 6.4.1.2). Catalysed by acetyl-CoA carboxylase, biotin carboxylase subunit: GXM21_00030.
2. Malonyl-CoA => Malonyl-[acyl-carrier protein]. Malonyl-CoA + Acyl-carrier protein <=> CoA + Malonyl-[acyl-carrier protein] (R01626, EC 2.3.1.39). Catalysed by [acyl-carrier-protein] S-malonyltransferase: fabD (GXM21_03095).
3. From the substrate of step 1: Acetyl-CoA => Acetyl-[acyl-carrier protein]. Reaction R01624. No gene is listed for this step.
4. Acetyl-[acyl-carrier protein] + Malonyl-[acyl-carrier protein] => Acetoacetyl-[acp]. Reaction R04355 (fabF), as in step 1 of reaction sequence 1.
  Alternative to steps 3-4: Acetyl-CoA + Malonyl-[acyl-carrier protein] => Acetoacetyl-[acp]. Acetyl-CoA + Malonyl-[acyl-carrier protein] <=> Acetoacetyl-[acp] + CoA + CO2 (R10707, EC 2.3.1.180). Catalysed by 3-oxoacyl-[acyl-carrier-protein] synthase III: GXM21_03085.

Further reactions:
  Acyl-[acyl-carrier protein] + Malonyl-[acyl-carrier protein] => 3-Oxoacyl-[acyl-carrier protein]. Acyl-[acyl-carrier protein] + Malonyl-[acyl-carrier protein] <=> 3-Oxoacyl-[acyl-carrier protein] + CO2 + Acyl-carrier protein (R02768, EC 2.3.1.179). Catalysed by 3-oxoacyl-[acyl-carrier-protein] synthase II: fabF.
  3-Oxoacyl-[acyl-carrier protein] <=> (3R)-3-Hydroxyacyl-[acyl-carrier protein]. (3R)-3-Hydroxyacyl-[acyl-carrier protein] + NADP+ <=> 3-Oxoacyl-[acyl-carrier protein] + NADPH + H+ (R02767, EC 1.1.1.100). Catalysed by 3-oxoacyl-[acyl-carrier protein] reductase: fabG.
  (3R)-3-Hydroxyacyl-[acyl-carrier protein] <=> trans-2,3-Dehydroacyl-[acyl-carrier protein]. (3R)-3-Hydroxyacyl-[acyl-carrier protein] <=> trans-2,3-Dehydroacyl-[acyl-carrier protein] + H2O (R10208, EC 4.2.1.59). Catalysed by 3-hydroxyacyl-[acyl-carrier-protein] dehydratase: fabZ.
  trans-2,3-Dehydroacyl-[acyl-carrier protein] <=> Acyl-[acyl-carrier protein]. Acyl-[acyl-carrier protein] + NAD+ <=> trans-2,3-Dehydroacyl-[acyl-carrier protein] + NADH + H+ (R01403, EC 1.3.1.9). Catalysed by enoyl-[acyl-carrier protein] reductase / trans-2-enoyl-CoA reductase (NAD+): GXM21_06295; enoyl-[acyl-carrier protein] reductase II: GXM21_08940, fabK.
  Hexadecanoyl-[acp] + Malonyl-[acyl-carrier protein] => 3-Oxostearoyl-[acp]. Hexadecanoyl-[acp] + Malonyl-[acyl-carrier protein] <=> 3-Oxostearoyl-[acp] + Acyl-carrier protein + CO2 (R07762, EC 2.3.1.179). Catalysed by 3-oxoacyl-[acyl-carrier-protein] synthase II: fabF.
  3-Oxostearoyl-[acp] <=> (3R)-3-Hydroxyoctadecanoyl-[acyl-carrier protein]. 3-Oxostearoyl-[acp] + NADPH + H+ <=> (3R)-3-Hydroxyoctadecanoyl-[acyl-carrier protein] + NADP+ (R07763, EC 1.1.1.100). Catalysed by 3-oxoacyl-[acyl-carrier protein] reductase: fabG.
  (3R)-3-Hydroxyoctadecanoyl-[acyl-carrier protein] <=> (2E)-Octadecenoyl-[acp]. (3R)-3-Hydroxyoctadecanoyl-[acyl-carrier protein] <=> (2E)-Octadecenoyl-[acp] + H2O (R07764, EC 2.3.1.-, 4.2.1.-). Catalysed by 3-hydroxyacyl-[acyl-carrier-protein] dehydratase: fabZ.
  (2E)-Octadecenoyl-[acp] <=> Octadecanoyl-[acyl-carrier protein]. (2E)-Octadecenoyl-[acp] + NADH + H+ <=> Octadecanoyl-[acyl-carrier protein] + NAD+ (R07765, EC 1.3.1.9). Catalysed by enoyl-[acyl-carrier protein] reductase II: GXM21_08940, fabK.

Compounds on the reference map, across all species:
Acetyl-CoA; Malonyl-CoA; Palmitoyl-CoA; Acyl-[acyl-carrier protein]; Acyl-carrier protein; Hexadecanoic acid; Malonate; Long-chain fatty acid; 3-Oxoacyl-[acyl-carrier protein]; trans-2,3-Dehydroacyl-[acyl-carrier protein]; (9Z)-Octadecenoic acid; Oleoyl-[acyl-carrier protein]; Malonyl-[acyl-carrier protein]; (3R)-3-Hydroxyacyl-[acyl-carrier protein]; Octadecanoic acid; Decanoic acid; Dodecanoic acid; Long-chain acyl-CoA; Acetyl-[acyl-carrier protein]; Octadecanoyl-[acyl-carrier protein]; cis-Dec-3-enoyl-[acp]; But-2-enoyl-[acyl-carrier protein]; (3R)-3-Hydroxybutanoyl-[acyl-carrier protein]; (3R)-3-Hydroxydecanoyl-[acyl-carrier protein]; (3R)-3-Hydroxyoctanoyl-[acyl-carrier protein]; (3R)-3-Hydroxypalmitoyl-[acyl-carrier protein]; (3R)-3-Hydroxytetradecanoyl-[acyl-carrier protein]; Dodecanoyl-[acyl-carrier protein]; Acetoacetyl-[acp]; Butyryl-[acp]; 3-Oxohexanoyl-[acp]; (3R)-3-Hydroxyhexanoyl-[acyl-carrier protein]; trans-Hex-2-enoyl-[acp]; Hexanoyl-[acp]; 3-Oxooctanoyl-[acp]; trans-Oct-2-enoyl-[acp]; Octanoyl-[acp]; 3-Oxodecanoyl-[acp]; trans-Dec-2-enoyl-[acp]; Decanoyl-[acp]; 3-Oxododecanoyl-[acp]; (3R)-3-Hydroxydodecanoyl-[acyl-carrier protein]; trans-Dodec-2-enoyl-[acp]; 3-Oxotetradecanoyl-[acp]; trans-Tetradec-2-enoyl-[acp]; Tetradecanoyl-[acp]; 3-Oxohexadecanoyl-[acp]; trans-Hexadec-2-enoyl-[acp]; Hexadecanoyl-[acp]; Octanoic acid; Tetradecanoic acid; (9Z)-Hexadecenoic acid; 3-Oxostearoyl-[acp]; (3R)-3-Hydroxyoctadecanoyl-[acyl-carrier protein]; (2E)-Octadecenoyl-[acp]; Hexadecenoyl-[acyl-carrier protein]; Long-chain acyl-[acyl-carrier protein]; n-7 Unsaturated acyl-[acyl-carrier protein]

The pathway described above: Fatty acid biosynthesis - Megamonas funiformis
KEGG pathway mfun00061
Class: Metabolism > Lipid metabolism

Modules complete in this genome:
  Fatty acid biosynthesis, elongation (M00083)

Related pathways:
  Citrate cycle (TCA cycle); beta-Alanine metabolism; Glycerolipid metabolism; Glycerophospholipid metabolism; Pyruvate metabolism; Lipoic acid metabolism
